Organism: Halopseudomonas salegens. Proteins placed by automatic annotation (unreviewed entries).

Sub-pathway: N(2)-acetyl-L-ornithine from L-glutamate
Step 1 of 4: amino-acid N-acetyltransferase (EC 2.3.1.1). Genes: argA (SAMN05216210_2670, A0A1H2GZN1)
  L-glutamate + acetyl-CoA = N-acetyl-L-glutamate + CoA + H(+) [RHEA:24292]
Step 1 of 4: amino-acid N-acetyltransferase (EC 2.3.1.1); glutamate N-acetyltransferase (EC 2.3.1.35). Genes: argJ (SAMN05216210_0547, A0A1H2EBG3)
  L-glutamate + acetyl-CoA = N-acetyl-L-glutamate + CoA + H(+) [RHEA:24292]
  N(2)-acetyl-L-ornithine + L-glutamate = N-acetyl-L-glutamate + L-ornithine [RHEA:15349]
Step 2 of 4: acetylglutamate kinase (EC 2.7.2.8). Genes: argB (SAMN05216210_3317, A0A1H2HU93)
  N-acetyl-L-glutamate + ATP = N-acetyl-L-glutamyl 5-phosphate + ADP [RHEA:14629]
Step 3 of 4: N-acetyl-gamma-glutamyl-phosphate reductase (EC 1.2.1.38). Genes: argC (SAMN05216210_0148, A0A1H2DZS3)
  N-acetyl-L-glutamate 5-semialdehyde + phosphate + NADP(+) = N-acetyl-L-glutamyl 5-phosphate + NADPH + H(+) [RHEA:21588]
Step 4 of 4: acetylornithine transaminase (EC 2.6.1.11). Genes: argD (SAMN05216210_2229, A0A1H2GE09)
  N(2)-acetyl-L-ornithine + 2-oxoglutarate = N-acetyl-L-glutamate 5-semialdehyde + L-glutamate [RHEA:18049]

Sub-pathway: carbamoyl phosphate from bicarbonate
Step 1 of 1: carbamoyl-phosphate synthase (glutamine-hydrolyzing) (EC 6.3.5.5). Genes: carA (SAMN05216210_3489, A0A1H2I1U7)
  hydrogencarbonate + L-glutamine + 2 ATP + H2O = carbamoyl phosphate + L-glutamate + 2 ADP + phosphate + 2 H(+) [RHEA:18633]
  L-glutamine + H2O = L-glutamate + NH4(+) [RHEA:15889]
Step 1 of 1: carbamoyl-phosphate synthase (glutamine-hydrolyzing) (EC 6.3.5.5); carbamoyl-phosphate synthase (ammonia) (EC 6.3.4.16). Genes: carB (SAMN05216210_3490, A0A1H2I243)
  hydrogencarbonate + L-glutamine + 2 ATP + H2O = carbamoyl phosphate + L-glutamate + 2 ADP + phosphate + 2 H(+) [RHEA:18633]
  hydrogencarbonate + NH4(+) + 2 ATP = carbamoyl phosphate + 2 ADP + phosphate + 2 H(+) [RHEA:18029]

Sub-pathway: L-arginine from L-ornithine and carbamoyl phosphate
Step 2 of 3: argininosuccinate synthase (EC 6.3.4.5). Genes: argG (SAMN05216210_1198, A0A1H2F0W2)
  L-citrulline + L-aspartate + ATP = 2-(N(omega)-L-arginino)succinate + AMP + diphosphate + H(+) [RHEA:10932]
Step 3 of 3: argininosuccinate lyase (EC 4.3.2.1). Genes: argH (SAMN05216210_0260, A0A1H2E2K6)
  2-(N(omega)-L-arginino)succinate = fumarate + L-arginine [RHEA:24020]

Pathway: L-arginine biosynthesis (amino-acid biosynthesis) in Halopseudomonas salegens.
